One subsystem of Photobacterium_phosphoreum_A12_bc58__testmultiplegenomes.RAST.fbamodel (TheMEMOLab/SalmonMicrobialGenomeAtlas_SMGA), a genome-scale metabolic model of Photobacterium phosphoreum: 153 reactions and 301 genes (part 2 of 2).
The model file names no subsystems; reactions are grouped by the subsystem or pathway that their identifiers have in BiGG, VMH, KEGG or MetaCyc, so a group may be only a fragment of its pathway.

reaction | equation | compartment | EC | gene rule | PMID
Branched chain amino acid:H+ symporter (Isoleucine) | H+ [extracellular_0] + L-Isoleucine [extracellular_0] ⇌ H+ [cytosol_0] + L-Isoleucine [cytosol_0] | several | - | Photobacterium_phosphoreum_A12_bc58__testmultiplegenomes.RAST.CDS.825 | -
melibiose transport in via symport | H+ [extracellular_0] + Melibiose [extracellular_0] ⇌ H+ [cytosol_0] + Melibiose [cytosol_0] | several | - | Photobacterium_phosphoreum_A12_bc58__testmultiplegenomes.RAST.CDS.2458 | -
SERt2 | L-Serine [extracellular_0] + H+ [extracellular_0] ⇌ L-Serine [cytosol_0] + H+ [cytosol_0] | several | 2.A.42.-.- | Photobacterium_phosphoreum_A12_bc58__testmultiplegenomes.RAST.CDS.1587 or Photobacterium_phosphoreum_A12_bc58__testmultiplegenomes.RAST.CDS.2100 or Photobacterium_phosphoreum_A12_bc58__testmultiplegenomes.RAST.CDS.3259 or Photobacterium_phosphoreum_A12_bc58__testmultiplegenomes.RAST.CDS.1882 or Photobacterium_phosphoreum_A12_bc58__testmultiplegenomes.RAST.CDS.1588 or Photobacterium_phosphoreum_A12_bc58__testmultiplegenomes.RAST.CDS.3100 or Photobacterium_phosphoreum_A12_bc58__testmultiplegenomes.RAST.CDS.3260 or Photobacterium_phosphoreum_A12_bc58__testmultiplegenomes.RAST.CDS.3099 or Photobacterium_phosphoreum_A12_bc58__testmultiplegenomes.RAST.CDS.2101 | -
L-carnitine outward transport (H+ antiport) | H+ [extracellular_0] + Carnitine [extracellular_0] ⇌ H+ [cytosol_0] + Carnitine [cytosol_0] | several | - | Photobacterium_phosphoreum_A12_bc58__testmultiplegenomes.RAST.CDS.4247 or Photobacterium_phosphoreum_A12_bc58__testmultiplegenomes.RAST.CDS.3985 or Photobacterium_phosphoreum_A12_bc58__testmultiplegenomes.RAST.CDS.3877 or Photobacterium_phosphoreum_A12_bc58__testmultiplegenomes.RAST.CDS.2500 or Photobacterium_phosphoreum_A12_bc58__testmultiplegenomes.RAST.CDS.4246 or Photobacterium_phosphoreum_A12_bc58__testmultiplegenomes.RAST.CDS.4248 | -
D-xylose transport in via proton symport | H+ [extracellular_0] + Xylose [extracellular_0] ⇌ H+ [cytosol_0] + Xylose [cytosol_0] | several | - | Photobacterium_phosphoreum_A12_bc58__testmultiplegenomes.RAST.CDS.3693 | -
D methionine transport via ABC system | H2O [cytosol_0] + ATP [cytosol_0] + D-Methionine [extracellular_0] → ADP [cytosol_0] + Phosphate [cytosol_0] + H+ [cytosol_0] + D-Methionine [cytosol_0] | several | 7.4.2.j | Photobacterium_phosphoreum_A12_bc58__testmultiplegenomes.RAST.CDS.3337 and Photobacterium_phosphoreum_A12_bc58__testmultiplegenomes.RAST.CDS.3338 | -
Aspartate-H+ symport | L-Aspartate [extracellular_0] + H+ [extracellular_0] ⇌ L-Aspartate [cytosol_0] + H+ [cytosol_0] | several | - | Photobacterium_phosphoreum_A12_bc58__testmultiplegenomes.RAST.CDS.1787 or Photobacterium_phosphoreum_A12_bc58__testmultiplegenomes.RAST.CDS.2716 | -
L-asparate transport via proton symport (3 H) | L-Aspartate [extracellular_0] + 3 H+ [extracellular_0] → L-Aspartate [cytosol_0] + 3 H+ [cytosol_0] | several | - | Photobacterium_phosphoreum_A12_bc58__testmultiplegenomes.RAST.CDS.2896 or (Photobacterium_phosphoreum_A12_bc58__testmultiplegenomes.RAST.CDS.858 or Photobacterium_phosphoreum_A12_bc58__testmultiplegenomes.RAST.CDS.857) | -
L-alanine transport in via proton symport | L-Alanine [extracellular_0] + H+ [extracellular_0] ⇌ L-Alanine [cytosol_0] + H+ [cytosol_0] | several | - | Photobacterium_phosphoreum_A12_bc58__testmultiplegenomes.RAST.CDS.2062 or Photobacterium_phosphoreum_A12_bc58__testmultiplegenomes.RAST.CDS.2061 or Photobacterium_phosphoreum_A12_bc58__testmultiplegenomes.RAST.CDS.1137 | -
Gly-Cys ABC transporters | H2O [cytosol_0] + ATP [cytosol_0] + Gly-Cys [extracellular_0] → ADP [cytosol_0] + Phosphate [cytosol_0] + H+ [cytosol_0] + Gly-Cys [cytosol_0] | several | 3.A.1.5.- | Photobacterium_phosphoreum_A12_bc58__testmultiplegenomes.RAST.CDS.2950 or Photobacterium_phosphoreum_A12_bc58__testmultiplegenomes.RAST.CDS.2949 | -
putrescine transport via ABC system | H2O [cytosol_0] + ATP [cytosol_0] + Putrescine [extracellular_0] → ADP [cytosol_0] + Phosphate [cytosol_0] + H+ [cytosol_0] + Putrescine [cytosol_0] | several | 3.6.3.31 | Photobacterium_phosphoreum_A12_bc58__testmultiplegenomes.RAST.CDS.2295 or (Photobacterium_phosphoreum_A12_bc58__testmultiplegenomes.RAST.CDS.4147 or Photobacterium_phosphoreum_A12_bc58__testmultiplegenomes.RAST.CDS.3720 or Photobacterium_phosphoreum_A12_bc58__testmultiplegenomes.RAST.CDS.2293 or Photobacterium_phosphoreum_A12_bc58__testmultiplegenomes.RAST.CDS.2294) or Photobacterium_phosphoreum_A12_bc58__testmultiplegenomes.RAST.CDS.2297 or Photobacterium_phosphoreum_A12_bc58__testmultiplegenomes.RAST.CDS.2296 | -
Xanthine ion-coupled transport | H+ [extracellular_0] + XAN [extracellular_0] ⇌ H+ [cytosol_0] + XAN [cytosol_0] | several | 2.A.40.-.- | (Photobacterium_phosphoreum_A12_bc58__testmultiplegenomes.RAST.CDS.471 or Photobacterium_phosphoreum_A12_bc58__testmultiplegenomes.RAST.CDS.3992 or Photobacterium_phosphoreum_A12_bc58__testmultiplegenomes.RAST.CDS.470) or (Photobacterium_phosphoreum_A12_bc58__testmultiplegenomes.RAST.CDS.471 or Photobacterium_phosphoreum_A12_bc58__testmultiplegenomes.RAST.CDS.470) | -
3-phenylpropionate transport via proton symport, reversible (periplasm) | H+ [extracellular_0] + Phenylpropanoate [extracellular_0] ⇌ H+ [cytosol_0] + Phenylpropanoate [cytosol_0] | several | - | Photobacterium_phosphoreum_A12_bc58__testmultiplegenomes.RAST.CDS.853 or Photobacterium_phosphoreum_A12_bc58__testmultiplegenomes.RAST.CDS.2606 | -
ATP phosphohydrolase disaccharide importing | H2O [cytosol_0] + ATP [cytosol_0] + Amylotriose [extracellular_0] → ADP [cytosol_0] + Phosphate [cytosol_0] + H+ [cytosol_0] + Amylotriose [cytosol_0] | several | 3.6.3.18 | Photobacterium_phosphoreum_A12_bc58__testmultiplegenomes.RAST.CDS.2736 | -
Heme transport via ABC system | H2O [cytosol_0] + ATP [cytosol_0] + Heme [extracellular_0] → ADP [cytosol_0] + Phosphate [cytosol_0] + Heme [cytosol_0] + H+ [cytosol_0] | several | - | Photobacterium_phosphoreum_A12_bc58__testmultiplegenomes.RAST.CDS.1531 or Photobacterium_phosphoreum_A12_bc58__testmultiplegenomes.RAST.CDS.1532 or (Photobacterium_phosphoreum_A12_bc58__testmultiplegenomes.RAST.CDS.1529 or Photobacterium_phosphoreum_A12_bc58__testmultiplegenomes.RAST.CDS.1530) or Photobacterium_phosphoreum_A12_bc58__testmultiplegenomes.RAST.CDS.1533 | -
D alanine transport via proton symport | H+ [extracellular_0] + D-Alanine [extracellular_0] ⇌ H+ [cytosol_0] + D-Alanine [cytosol_0] | several | 2.A.3.1.- | Photobacterium_phosphoreum_A12_bc58__testmultiplegenomes.RAST.CDS.1137 or Photobacterium_phosphoreum_A12_bc58__testmultiplegenomes.RAST.CDS.2061 or Photobacterium_phosphoreum_A12_bc58__testmultiplegenomes.RAST.CDS.2062 | -
iron (II) transport via diffusion (extracellular to periplasm) | Fe2+ [cytosol_0] ⇌ Fe2+ [extracellular_0] | several | - | Photobacterium_phosphoreum_A12_bc58__testmultiplegenomes.RAST.CDS.1678 or Photobacterium_phosphoreum_A12_bc58__testmultiplegenomes.RAST.CDS.4047 or Photobacterium_phosphoreum_A12_bc58__testmultiplegenomes.RAST.CDS.1679 or Photobacterium_phosphoreum_A12_bc58__testmultiplegenomes.RAST.CDS.4046 | -
Maltose-ABC transport | H2O [cytosol_0] + ATP [cytosol_0] + Maltose [extracellular_0] → ADP [cytosol_0] + Phosphate [cytosol_0] + H+ [cytosol_0] + Maltose [cytosol_0] | several | 3.6.3.18, 3.6.3.19, 3.A.1.1.- | Photobacterium_phosphoreum_A12_bc58__testmultiplegenomes.RAST.CDS.2736 | -
Glycine betaine transport via ABC system | H2O [cytosol_0] + ATP [cytosol_0] + BET [extracellular_0] → ADP [cytosol_0] + Phosphate [cytosol_0] + H+ [cytosol_0] + BET [cytosol_0] | several | 3.A.1.12.- | Photobacterium_phosphoreum_A12_bc58__testmultiplegenomes.RAST.CDS.4307 or Photobacterium_phosphoreum_A12_bc58__testmultiplegenomes.RAST.CDS.4309 or Photobacterium_phosphoreum_A12_bc58__testmultiplegenomes.RAST.CDS.4308 | -
Glycine betaine transport via proton symport reversible | H+ [extracellular_0] + BET [extracellular_0] ⇌ H+ [cytosol_0] + BET [cytosol_0] | several | 2.A.1.6.- | Photobacterium_phosphoreum_A12_bc58__testmultiplegenomes.RAST.CDS.4247 or Photobacterium_phosphoreum_A12_bc58__testmultiplegenomes.RAST.CDS.3877 or Photobacterium_phosphoreum_A12_bc58__testmultiplegenomes.RAST.CDS.3985 or Photobacterium_phosphoreum_A12_bc58__testmultiplegenomes.RAST.CDS.4246 or Photobacterium_phosphoreum_A12_bc58__testmultiplegenomes.RAST.CDS.2500 or Photobacterium_phosphoreum_A12_bc58__testmultiplegenomes.RAST.CDS.4248 | -
Alanine Sodium symporter | L-Alanine [extracellular_0] + Na+ [extracellular_0] → L-Alanine [cytosol_0] + Na+ [cytosol_0] | several | - | Photobacterium_phosphoreum_A12_bc58__testmultiplegenomes.RAST.CDS.2061 or Photobacterium_phosphoreum_A12_bc58__testmultiplegenomes.RAST.CDS.2062 or Photobacterium_phosphoreum_A12_bc58__testmultiplegenomes.RAST.CDS.1137 | -
L-tryptophan transport in via proton symport | L-Tryptophan [extracellular_0] + H+ [extracellular_0] ⇌ L-Tryptophan [cytosol_0] + H+ [cytosol_0] | several | 2.A.3.1.- | Photobacterium_phosphoreum_A12_bc58__testmultiplegenomes.RAST.CDS.3343 | -
sulfate transporting ATPase | H2O [cytosol_0] + ATP [cytosol_0] + Sulfate [extracellular_0] → ADP [cytosol_0] + Phosphate [cytosol_0] + Sulfate [cytosol_0] + H+ [cytosol_0] | several | 3.6.3.25 | Photobacterium_phosphoreum_A12_bc58__testmultiplegenomes.RAST.CDS.1439 | -
ATP phosphohydrolase ferric ion transporting | H2O [cytosol_0] + ATP [cytosol_0] + fe3 [extracellular_0] → ADP [cytosol_0] + Phosphate [cytosol_0] + H+ [cytosol_0] + fe3 [cytosol_0] | several | 3.6.3.30, 7.2.2.e | unknown gene | -
Tetradecanoate transport via proton symport | H+ [extracellular_0] + Myristic acid [extracellular_0] ⇌ H+ [cytosol_0] + Myristic acid [cytosol_0] | several | - | Photobacterium_phosphoreum_A12_bc58__testmultiplegenomes.RAST.CDS.1541 or Photobacterium_phosphoreum_A12_bc58__testmultiplegenomes.RAST.CDS.2549 or Photobacterium_phosphoreum_A12_bc58__testmultiplegenomes.RAST.CDS.1542 or Photobacterium_phosphoreum_A12_bc58__testmultiplegenomes.RAST.CDS.2550 or Photobacterium_phosphoreum_A12_bc58__testmultiplegenomes.RAST.CDS.2981 | -
manganese transport in via proton symport | Mn2+ [extracellular_0] + H+ [extracellular_0] → Mn2+ [cytosol_0] + H+ [cytosol_0] | several | 2.A.55.-.- | Photobacterium_phosphoreum_A12_bc58__testmultiplegenomes.RAST.CDS.4807 | -
cobalt (Co+2) transport via diffusion (extracellular to periplasm) | Co2+ [cytosol_0] ⇌ Co2+ [extracellular_0] | several | - | Photobacterium_phosphoreum_A12_bc58__testmultiplegenomes.RAST.CDS.3703 or Photobacterium_phosphoreum_A12_bc58__testmultiplegenomes.RAST.CDS.2236 | -
L-methionine S-oxide transport via ABC system | H2O [cytosol_0] + ATP [cytosol_0] + L-Methionine S-oxide [extracellular_0] → ADP [cytosol_0] + Phosphate [cytosol_0] + H+ [cytosol_0] + L-Methionine S-oxide [cytosol_0] | several | - | Photobacterium_phosphoreum_A12_bc58__testmultiplegenomes.RAST.CDS.3337 and Photobacterium_phosphoreum_A12_bc58__testmultiplegenomes.RAST.CDS.3338 | -
Mercury (Hg+2) ABC transporter (periplasm) | H2O [cytosol_0] + ATP [cytosol_0] + Hg2+ [cytosol_0] → ADP [cytosol_0] + Phosphate [cytosol_0] + H+ [cytosol_0] + Hg2+ [extracellular_0] | several | - | Photobacterium_phosphoreum_A12_bc58__testmultiplegenomes.RAST.CDS.2845 or Photobacterium_phosphoreum_A12_bc58__testmultiplegenomes.RAST.CDS.3247 or Photobacterium_phosphoreum_A12_bc58__testmultiplegenomes.RAST.CDS.3248 | -
Fe(III)dicitrate-ABC transport | H2O [cytosol_0] + ATP [cytosol_0] + Fe(III)dicitrate [extracellular_0] → ADP [cytosol_0] + Phosphate [cytosol_0] + H+ [cytosol_0] + Fe(III)dicitrate [cytosol_0] | several | 3.6.3.34, 7.2.2.r | Photobacterium_phosphoreum_A12_bc58__testmultiplegenomes.RAST.CDS.4452 | -
ATP phosphohydrolase polar amino acid importing | H2O [cytosol_0] + ATP [cytosol_0] + L-Arginine [extracellular_0] → ADP [cytosol_0] + Phosphate [cytosol_0] + L-Arginine [cytosol_0] + H+ [cytosol_0] | several | 3.6.3.21, 3.A.1.3.- | Photobacterium_phosphoreum_A12_bc58__testmultiplegenomes.RAST.CDS.2603 or Photobacterium_phosphoreum_A12_bc58__testmultiplegenomes.RAST.CDS.2601 or Photobacterium_phosphoreum_A12_bc58__testmultiplegenomes.RAST.CDS.2604 or Photobacterium_phosphoreum_A12_bc58__testmultiplegenomes.RAST.CDS.2602 | -
monosaccharide transporting ATPase | H2O [cytosol_0] + ATP [cytosol_0] + D-Ribose [extracellular_0] → ADP [cytosol_0] + Phosphate [cytosol_0] + H+ [cytosol_0] + D-Ribose [cytosol_0] | several | 3.6.3.17 | Photobacterium_phosphoreum_A12_bc58__testmultiplegenomes.RAST.CDS.4119 | -
Hypoxanthine ion-coupled transport | H+ [extracellular_0] + HYXN [extracellular_0] ⇌ H+ [cytosol_0] + HYXN [cytosol_0] | several | - | Photobacterium_phosphoreum_A12_bc58__testmultiplegenomes.RAST.CDS.3953 or Photobacterium_phosphoreum_A12_bc58__testmultiplegenomes.RAST.CDS.3954 | -
cytochrome-c oxidase (H+/e- = 2) | 0.5 O2 [cytosol_0] + 6 H+ [cytosol_0] + 2 Cytochrome c2+ [cytosol_0] → H2O [cytosol_0] + 4 H+ [extracellular_0] + 2 Cytochrome c3+ [cytosol_0] | several | 1.9.3.1 | Photobacterium_phosphoreum_A12_bc58__testmultiplegenomes.RAST.CDS.492 and Photobacterium_phosphoreum_A12_bc58__testmultiplegenomes.RAST.CDS.493 and Photobacterium_phosphoreum_A12_bc58__testmultiplegenomes.RAST.CDS.490 | -
maltohexaose transport via ABC system (periplasm) | H2O [cytosol_0] + ATP [cytosol_0] + Maltohexaose [extracellular_0] → ADP [cytosol_0] + Phosphate [cytosol_0] + H+ [cytosol_0] + Maltohexaose [cytosol_0] | several | - | Photobacterium_phosphoreum_A12_bc58__testmultiplegenomes.RAST.CDS.2736 | -
TYRt6 | H+ [extracellular_0] + L-Tyrosine [extracellular_0] ⇌ H+ [cytosol_0] + L-Tyrosine [cytosol_0] | several | 2.A.3.1.- | Photobacterium_phosphoreum_A12_bc58__testmultiplegenomes.RAST.CDS.1809 or Photobacterium_phosphoreum_A12_bc58__testmultiplegenomes.RAST.CDS.1808 or Photobacterium_phosphoreum_A12_bc58__testmultiplegenomes.RAST.CDS.4517 or Photobacterium_phosphoreum_A12_bc58__testmultiplegenomes.RAST.CDS.2740 or Photobacterium_phosphoreum_A12_bc58__testmultiplegenomes.RAST.CDS.4516 or Photobacterium_phosphoreum_A12_bc58__testmultiplegenomes.RAST.CDS.2739 | -
potassium transport out via proton antiport | H+ [extracellular_0] + K+ [cytosol_0] → H+ [cytosol_0] + K+ [extracellular_0] | several | 2.A.37.-.- | Photobacterium_phosphoreum_A12_bc58__testmultiplegenomes.RAST.CDS.347 or Photobacterium_phosphoreum_A12_bc58__testmultiplegenomes.RAST.CDS.348 | -
ABC type manganese permease complex | H2O [cytosol_0] + ATP [cytosol_0] + Mn2+ [extracellular_0] → ADP [cytosol_0] + Phosphate [cytosol_0] + Mn2+ [cytosol_0] + H+ [cytosol_0] | several | 3.6.3.35, 3.A.1.15.-, 7.2.2.c | Photobacterium_phosphoreum_A12_bc58__testmultiplegenomes.RAST.CDS.3444 and Photobacterium_phosphoreum_A12_bc58__testmultiplegenomes.RAST.CDS.3446 and Photobacterium_phosphoreum_A12_bc58__testmultiplegenomes.RAST.CDS.3447 and Photobacterium_phosphoreum_A12_bc58__testmultiplegenomes.RAST.CDS.3445 | -
Vitamin ABC transport | H2O [cytosol_0] + ATP [cytosol_0] + Vitamin B12 [extracellular_0] → ADP [cytosol_0] + Phosphate [cytosol_0] + H+ [cytosol_0] + Vitamin B12 [cytosol_0] | several | - | Photobacterium_phosphoreum_A12_bc58__testmultiplegenomes.RAST.CDS.1106 or Photobacterium_phosphoreum_A12_bc58__testmultiplegenomes.RAST.CDS.2036 or Photobacterium_phosphoreum_A12_bc58__testmultiplegenomes.RAST.CDS.2037 | -
choline transport via proton symport (periplasm) | H+ [extracellular_0] + Choline [extracellular_0] ⇌ H+ [cytosol_0] + Choline [cytosol_0] | several | - | Photobacterium_phosphoreum_A12_bc58__testmultiplegenomes.RAST.CDS.2813 or (Photobacterium_phosphoreum_A12_bc58__testmultiplegenomes.RAST.CDS.3985 or Photobacterium_phosphoreum_A12_bc58__testmultiplegenomes.RAST.CDS.3877 or Photobacterium_phosphoreum_A12_bc58__testmultiplegenomes.RAST.CDS.4247 or Photobacterium_phosphoreum_A12_bc58__testmultiplegenomes.RAST.CDS.4246 or Photobacterium_phosphoreum_A12_bc58__testmultiplegenomes.RAST.CDS.2500 or Photobacterium_phosphoreum_A12_bc58__testmultiplegenomes.RAST.CDS.4248) | -
L-valine transport in via proton symport | H+ [extracellular_0] + L-Valine [extracellular_0] ⇌ H+ [cytosol_0] + L-Valine [cytosol_0] | several | - | Photobacterium_phosphoreum_A12_bc58__testmultiplegenomes.RAST.CDS.825 | -
Uracil permease | H+ [extracellular_0] + Uracil [extracellular_0] ⇌ H+ [cytosol_0] + Uracil [cytosol_0] | several | 2.A.40.-.- | Photobacterium_phosphoreum_A12_bc58__testmultiplegenomes.RAST.CDS.3312 or Photobacterium_phosphoreum_A12_bc58__testmultiplegenomes.RAST.CDS.3312 | -
Octadecanoate transport via proton symport | H+ [extracellular_0] + ocdca [extracellular_0] ⇌ H+ [cytosol_0] + ocdca [cytosol_0] | several | - | Photobacterium_phosphoreum_A12_bc58__testmultiplegenomes.RAST.CDS.2981 or Photobacterium_phosphoreum_A12_bc58__testmultiplegenomes.RAST.CDS.2550 or Photobacterium_phosphoreum_A12_bc58__testmultiplegenomes.RAST.CDS.1542 or Photobacterium_phosphoreum_A12_bc58__testmultiplegenomes.RAST.CDS.2549 or Photobacterium_phosphoreum_A12_bc58__testmultiplegenomes.RAST.CDS.1541 | -
Methanol diffusion | Methanol [extracellular_0] ⇌ Methanol [cytosol_0] | several | - | unknown gene | -
Potassium uptake | K+ [cytosol_0] → K+ [extracellular_0] | several | 1.A.1.-.- | Photobacterium_phosphoreum_A12_bc58__testmultiplegenomes.RAST.CDS.2753 | -
thiamine transport via ABC system | H2O [cytosol_0] + ATP [cytosol_0] + Thiamin [extracellular_0] → ADP [cytosol_0] + Phosphate [cytosol_0] + H+ [cytosol_0] + Thiamin [cytosol_0] | several | 7.6.2.p | Photobacterium_phosphoreum_A12_bc58__testmultiplegenomes.RAST.CDS.985 and (Photobacterium_phosphoreum_A12_bc58__testmultiplegenomes.RAST.CDS.986 or Photobacterium_phosphoreum_A12_bc58__testmultiplegenomes.RAST.CDS.987) and Photobacterium_phosphoreum_A12_bc58__testmultiplegenomes.RAST.CDS.984 | -
Thiamine transporter | Thiamin [extracellular_0] + H+ [extracellular_0] ⇌ Thiamin [cytosol_0] + H+ [cytosol_0] | several | - | unknown gene | -
Fucose 1-phosphate transport via phosphate antiport | 2 Phosphate [cytosol_0] + L-Fucose 1-phosphate [extracellular_0] ⇌ 2 Phosphate [extracellular_0] + L-Fucose 1-phosphate [cytosol_0] | several | - | Photobacterium_phosphoreum_A12_bc58__testmultiplegenomes.RAST.CDS.4054 | -
2-Aminoethylphosphonate transport via ABC system | H2O [cytosol_0] + ATP [cytosol_0] + Ciliatine [extracellular_0] → ADP [cytosol_0] + Phosphate [cytosol_0] + H+ [cytosol_0] + Ciliatine [cytosol_0] | several | - | Photobacterium_phosphoreum_A12_bc58__testmultiplegenomes.RAST.CDS.2226 | -
ATP phosphohydrolase (disaccharide-importing) | H2O [cytosol_0] + ATP [cytosol_0] + Chitobiose [extracellular_0] → ADP [cytosol_0] + Phosphate [cytosol_0] + H+ [cytosol_0] + Chitobiose [cytosol_0] | several | 3.6.3.18 | Photobacterium_phosphoreum_A12_bc58__testmultiplegenomes.RAST.CDS.1085 or (Photobacterium_phosphoreum_A12_bc58__testmultiplegenomes.RAST.CDS.1090 or Photobacterium_phosphoreum_A12_bc58__testmultiplegenomes.RAST.CDS.3968 or Photobacterium_phosphoreum_A12_bc58__testmultiplegenomes.RAST.CDS.3969) or (Photobacterium_phosphoreum_A12_bc58__testmultiplegenomes.RAST.CDS.3970 or Photobacterium_phosphoreum_A12_bc58__testmultiplegenomes.RAST.CDS.1089 or Photobacterium_phosphoreum_A12_bc58__testmultiplegenomes.RAST.CDS.1088 or Photobacterium_phosphoreum_A12_bc58__testmultiplegenomes.RAST.CDS.3971) or Photobacterium_phosphoreum_A12_bc58__testmultiplegenomes.RAST.CDS.1086 or (Photobacterium_phosphoreum_A12_bc58__testmultiplegenomes.RAST.CDS.3972 or Photobacterium_phosphoreum_A12_bc58__testmultiplegenomes.RAST.CDS.1087) | -
Adenosylcobalamin transport via ABC system (periplasm) | H2O [cytosol_0] + ATP [cytosol_0] + Calomide [extracellular_0] → ADP [cytosol_0] + Phosphate [cytosol_0] + H+ [cytosol_0] + Calomide [cytosol_0] | several | 3.6.3.33 | Photobacterium_phosphoreum_A12_bc58__testmultiplegenomes.RAST.CDS.2036 or Photobacterium_phosphoreum_A12_bc58__testmultiplegenomes.RAST.CDS.1106 or Photobacterium_phosphoreum_A12_bc58__testmultiplegenomes.RAST.CDS.2037 | -
D-alanyl-D-alanine (DalaDala) transport via ABC system (periplasm) | H2O [cytosol_0] + ATP [cytosol_0] + Ala-Ala [extracellular_0] → ADP [cytosol_0] + Phosphate [cytosol_0] + H+ [cytosol_0] + Ala-Ala [cytosol_0] | several | 3.6.3.23 | Photobacterium_phosphoreum_A12_bc58__testmultiplegenomes.RAST.CDS.573 or Photobacterium_phosphoreum_A12_bc58__testmultiplegenomes.RAST.CDS.575 or Photobacterium_phosphoreum_A12_bc58__testmultiplegenomes.RAST.CDS.576 | -
Chlorideproton antiport | H+ [cytosol_0] + 2 Cl- [extracellular_0] ⇌ H+ [extracellular_0] + 2 Cl- [cytosol_0] | several | - | Photobacterium_phosphoreum_A12_bc58__testmultiplegenomes.RAST.CDS.1100 | -
THRt2 | L-Threonine [extracellular_0] + H+ [extracellular_0] ⇌ H+ [cytosol_0] + L-Threonine [cytosol_0] | several | - | unknown gene | -
glycine transport in/out via proton symport | Glycine [extracellular_0] + H+ [extracellular_0] ⇌ H+ [cytosol_0] + Glycine [cytosol_0] | several | 2.A.3.1.- | unknown gene | -
L-methionine reversible transport via proton symport | L-Methionine [extracellular_0] + H+ [extracellular_0] → H+ [cytosol_0] + L-Methionine [cytosol_0] | several | - | unknown gene | -
Nicotinate transport Plasma membrane | Niacin [extracellular_0] ⇌ Niacin [cytosol_0] | several | - | unknown gene | -
HISt2 | L-Histidine [extracellular_0] + H+ [extracellular_0] ⇌ H+ [cytosol_0] + L-Histidine [cytosol_0] | several | - | unknown gene | -
L-glutamine reversible transport via proton symport | L-Glutamine [extracellular_0] + H+ [extracellular_0] ⇌ H+ [cytosol_0] + L-Glutamine [cytosol_0] | several | - | unknown gene | -
L-cysteine reversible transport via proton symport | H+ [extracellular_0] + L-Cysteine [extracellular_0] ⇌ L-Cysteine [cytosol_0] + H+ [cytosol_0] | several | - | unknown gene | -
S adenosylmethionine permease SAM3 | S-Adenosyl-L-methionine [extracellular_0] + H+ [extracellular_0] ⇌ S-Adenosyl-L-methionine [cytosol_0] + H+ [cytosol_0] | several | - | unknown gene | -
Biotin uptake | H+ [extracellular_0] + BIOT [extracellular_0] ⇌ BIOT [cytosol_0] + H+ [cytosol_0] | several | - | unknown gene | -
L-asparagine transport in via proton symport | L-Asparagine [extracellular_0] + H+ [extracellular_0] ⇌ H+ [cytosol_0] + L-Asparagine [cytosol_0] | several | - | unknown gene | -
folate transport via proton simport | H+ [extracellular_0] + Folate [extracellular_0] ⇌ Folate [cytosol_0] + H+ [cytosol_0] | several | - | unknown gene | -
Pyridoxal transport | Pyridoxal [extracellular_0] ⇌ Pyridoxal [cytosol_0] | several | - | unknown gene | -
riboflavin transport in via proton symport | Riboflavin [extracellular_0] + H+ [extracellular_0] ⇌ Riboflavin [cytosol_0] + H+ [cytosol_0] | several | - | unknown gene | -
PHEt6 | L-Phenylalanine [extracellular_0] + H+ [extracellular_0] ⇌ H+ [cytosol_0] + L-Phenylalanine [cytosol_0] | several | 2.A.3.1.- | unknown gene | -
formate dehydrogenase (quinone-8: 2 protons) | Formate [cytosol_0] + 3 H+ [cytosol_0] + Ubiquinone-8 [cytosol_0] → CO2 [cytosol_0] + 2 H+ [extracellular_0] + Ubiquinol-8 [cytosol_0] | several | 1.2.2.1 | (Photobacterium_phosphoreum_A12_bc58__testmultiplegenomes.RAST.CDS.2291 or Photobacterium_phosphoreum_A12_bc58__testmultiplegenomes.RAST.CDS.1277) and Photobacterium_phosphoreum_A12_bc58__testmultiplegenomes.RAST.CDS.1278 and (Photobacterium_phosphoreum_A12_bc58__testmultiplegenomes.RAST.CDS.1280 or Photobacterium_phosphoreum_A12_bc58__testmultiplegenomes.RAST.CDS.1279) and (Photobacterium_phosphoreum_A12_bc58__testmultiplegenomes.RAST.CDS.3761 or Photobacterium_phosphoreum_A12_bc58__testmultiplegenomes.RAST.CDS.3760 or Photobacterium_phosphoreum_A12_bc58__testmultiplegenomes.RAST.CDS.3762) | -
Copper transporting ATPase | H2O [cytosol_0] + ATP [cytosol_0] + Cu2+ [cytosol_0] → ADP [cytosol_0] + Phosphate [cytosol_0] + Cu2+ [extracellular_0] + H+ [cytosol_0] | several | 3.6.3.-, 3.6.3.4, 3.A.3.-.- | Photobacterium_phosphoreum_A12_bc58__testmultiplegenomes.RAST.CDS.2312 or Photobacterium_phosphoreum_A12_bc58__testmultiplegenomes.RAST.CDS.2845 or Photobacterium_phosphoreum_A12_bc58__testmultiplegenomes.RAST.CDS.3247 or Photobacterium_phosphoreum_A12_bc58__testmultiplegenomes.RAST.CDS.3248 | -
Copper transport via ABC system | H2O [cytosol_0] + ATP [cytosol_0] + Cu2+ [extracellular_0] → ADP [cytosol_0] + Phosphate [cytosol_0] + Cu2+ [cytosol_0] + H+ [cytosol_0] | several | - | Photobacterium_phosphoreum_A12_bc58__testmultiplegenomes.RAST.CDS.3247 or Photobacterium_phosphoreum_A12_bc58__testmultiplegenomes.RAST.CDS.3248 or Photobacterium_phosphoreum_A12_bc58__testmultiplegenomes.RAST.CDS.2845 or Photobacterium_phosphoreum_A12_bc58__testmultiplegenomes.RAST.CDS.2312 | -
formate transport in via proton symport | Formate [extracellular_0] + H+ [extracellular_0] ⇌ Formate [cytosol_0] + H+ [cytosol_0] | several | - | Photobacterium_phosphoreum_A12_bc58__testmultiplegenomes.RAST.CDS.3205 or Photobacterium_phosphoreum_A12_bc58__testmultiplegenomes.RAST.CDS.3204 | -
TRANS-RXN-213.ce | Formate [cytosol_0] + Oxalate [extracellular_0] ⇌ Formate [extracellular_0] + Oxalate [cytosol_0] | several | - | Photobacterium_phosphoreum_A12_bc58__testmultiplegenomes.RAST.CDS.2643 or Photobacterium_phosphoreum_A12_bc58__testmultiplegenomes.RAST.CDS.2644 | -
Na plus Proline L symporter | L-Proline [extracellular_0] + Na+ [extracellular_0] ⇌ L-Proline [cytosol_0] + Na+ [cytosol_0] | several | - | Photobacterium_phosphoreum_A12_bc58__testmultiplegenomes.RAST.CDS.3854 or Photobacterium_phosphoreum_A12_bc58__testmultiplegenomes.RAST.CDS.4062 or Photobacterium_phosphoreum_A12_bc58__testmultiplegenomes.RAST.CDS.4061 | -
L-proline transport in via proton symport | L-Proline [cytosol_0] + H+ [cytosol_0] → L-Proline [extracellular_0] + H+ [extracellular_0] | several | - | unknown gene | -
nonpolar amino acid transporting ATPase | H2O [cytosol_0] + ATP [cytosol_0] + L-Proline [extracellular_0] → ADP [cytosol_0] + Phosphate [cytosol_0] + H+ [cytosol_0] + L-Proline [cytosol_0] | several | 3.6.3.22 | Photobacterium_phosphoreum_A12_bc58__testmultiplegenomes.RAST.CDS.4309 or Photobacterium_phosphoreum_A12_bc58__testmultiplegenomes.RAST.CDS.4308 or Photobacterium_phosphoreum_A12_bc58__testmultiplegenomes.RAST.CDS.4307 | -
Lysine/Cadaverine antiporter (periplasm) | L-Lysine [extracellular_0] + H+ [extracellular_0] + Cadaverine [cytosol_0] ⇌ L-Lysine [cytosol_0] + H+ [cytosol_0] + Cadaverine [extracellular_0] | several | - | Photobacterium_phosphoreum_A12_bc58__testmultiplegenomes.RAST.CDS.1069 | -
L lysine transport out via proton antiport reversible | L-Lysine [cytosol_0] + H+ [extracellular_0] ⇌ L-Lysine [extracellular_0] + H+ [cytosol_0] | several | - | Photobacterium_phosphoreum_A12_bc58__testmultiplegenomes.RAST.CDS.3252 | -
Na plus glutamate symport | L-Glutamate [extracellular_0] + Na+ [extracellular_0] ⇌ L-Glutamate [cytosol_0] + Na+ [cytosol_0] | several | - | Photobacterium_phosphoreum_A12_bc58__testmultiplegenomes.RAST.CDS.2716 or Photobacterium_phosphoreum_A12_bc58__testmultiplegenomes.RAST.CDS.2910 or Photobacterium_phosphoreum_A12_bc58__testmultiplegenomes.RAST.CDS.1787 or Photobacterium_phosphoreum_A12_bc58__testmultiplegenomes.RAST.CDS.2642 | -
4-aminobutyrate/glutamate antiport (periplasm) | L-Glutamate [extracellular_0] + GABA [cytosol_0] ⇌ L-Glutamate [cytosol_0] + GABA [extracellular_0] | several | - | Photobacterium_phosphoreum_A12_bc58__testmultiplegenomes.RAST.CDS.3418 or Photobacterium_phosphoreum_A12_bc58__testmultiplegenomes.RAST.CDS.4521 or Photobacterium_phosphoreum_A12_bc58__testmultiplegenomes.RAST.CDS.3419 or Photobacterium_phosphoreum_A12_bc58__testmultiplegenomes.RAST.CDS.4520 | -
GLUt2 | L-Glutamate [cytosol_0] + H+ [cytosol_0] → L-Glutamate [extracellular_0] + H+ [extracellular_0] | several | - | Photobacterium_phosphoreum_A12_bc58__testmultiplegenomes.RAST.CDS.1787 or Photobacterium_phosphoreum_A12_bc58__testmultiplegenomes.RAST.CDS.2716 | -
spermidine transport via ABC system | H2O [cytosol_0] + ATP [cytosol_0] + Spermidine [extracellular_0] → ADP [cytosol_0] + Phosphate [cytosol_0] + H+ [cytosol_0] + Spermidine [cytosol_0] | several | 3.6.3.31 | Photobacterium_phosphoreum_A12_bc58__testmultiplegenomes.RAST.CDS.2295 or (Photobacterium_phosphoreum_A12_bc58__testmultiplegenomes.RAST.CDS.2293 or Photobacterium_phosphoreum_A12_bc58__testmultiplegenomes.RAST.CDS.3720 or Photobacterium_phosphoreum_A12_bc58__testmultiplegenomes.RAST.CDS.2294 or Photobacterium_phosphoreum_A12_bc58__testmultiplegenomes.RAST.CDS.4147) or Photobacterium_phosphoreum_A12_bc58__testmultiplegenomes.RAST.CDS.2297 or Photobacterium_phosphoreum_A12_bc58__testmultiplegenomes.RAST.CDS.2296 | -
spermidine transport in via proton antiport | Spermidine [cytosol_0] + H+ [extracellular_0] ⇌ H+ [cytosol_0] + Spermidine [extracellular_0] | several | - | unknown gene | -
Pantothenate sodium symporter (periplasm) | PAN [extracellular_0] + Na+ [extracellular_0] ⇌ PAN [cytosol_0] + Na+ [cytosol_0] | several | - | Photobacterium_phosphoreum_A12_bc58__testmultiplegenomes.RAST.CDS.845 or Photobacterium_phosphoreum_A12_bc58__testmultiplegenomes.RAST.CDS.844 or Photobacterium_phosphoreum_A12_bc58__testmultiplegenomes.RAST.CDS.4018 | -
Pantothenate reversible transport via proton symport | PAN [cytosol_0] + H+ [cytosol_0] → H+ [extracellular_0] + PAN [extracellular_0] | several | - | unknown gene | -
Mg2 plus importing ATPase | H2O [cytosol_0] + ATP [cytosol_0] + Mg [extracellular_0] → ADP [cytosol_0] + Phosphate [cytosol_0] + H+ [cytosol_0] + Mg [cytosol_0] | several | 3.6.3.2, 7.2.2.m | unknown gene | -
magnesium transport in/out via permease (no H+) | Mg [cytosol_0] ⇌ Mg [extracellular_0] | several | 1.A.35.-.- | Photobacterium_phosphoreum_A12_bc58__testmultiplegenomes.RAST.CDS.3703 or Photobacterium_phosphoreum_A12_bc58__testmultiplegenomes.RAST.CDS.2236 | -
Na+/malate symporter | L-Malate [extracellular_0] + Na+ [extracellular_0] ⇌ L-Malate [cytosol_0] + Na+ [cytosol_0] | several | - | Photobacterium_phosphoreum_A12_bc58__testmultiplegenomes.RAST.CDS.3455 | -
Maltose permease MAL31 | H+ [cytosol_0] + L-Malate [cytosol_0] → H+ [extracellular_0] + L-Malate [extracellular_0] | several | 2.A.56.-.- | Photobacterium_phosphoreum_A12_bc58__testmultiplegenomes.RAST.CDS.2896 or Photobacterium_phosphoreum_A12_bc58__testmultiplegenomes.RAST.CDS.3455 or (Photobacterium_phosphoreum_A12_bc58__testmultiplegenomes.RAST.CDS.858 or Photobacterium_phosphoreum_A12_bc58__testmultiplegenomes.RAST.CDS.857) | -

Subsystem: Transport